Pathway: Sulfur metabolism - Tessaracoccus lacteus
KEGG pathway tls00920
Organism: Tessaracoccus lacteus (Prokaryotes > Bacteria > Actinomycetota > Tessaracoccus)
The steps and any description are KEGG's general ones. This genome's genes are matched to them by orthology.
Only part of this genome's gene assignments is listed here.
Class: Metabolism > Energy metabolism

[Cysteine biosynthesis, serine => cysteine (module M00021, complete in this genome)]
1) L-Serine => O-Acetyl-L-serine. L-Serine + Acetyl-CoA <=> O-Acetyl-L-serine + CoA (R00586, EC 2.3.1.30). Catalysed by serine O-acetyltransferase: cysE (QH948_10730).
2) O-Acetyl-L-serine + Hydrogen sulfide => L-Cysteine. O-Acetyl-L-serine + Hydrogen sulfide <=> L-Cysteine + Acetate (R00897, EC 2.5.1.47). Catalysed by cysteine synthase: cysK (QH948_10285).

[Further reactions]
* Sulfate <=> Adenylyl sulfate. ATP + Sulfate <=> Diphosphate + Adenylyl sulfate (R00529, EC 2.7.7.4). Catalysed by sulfate adenylyltransferase subunit 1: QH948_03030; sulfate adenylyltransferase subunit 2: cysD (QH948_03025).
* O-Succinyl-L-homoserine + Hydrogen sulfide => Succinate + L-Homocysteine. O-Succinyl-L-homoserine + Hydrogen sulfide <=> L-Homocysteine + Succinate (R01288, EC 2.5.1.48). Catalysed by cystathionine gamma-synthase: QH948_11745.

[Modules complete in this genome]
* Cysteine biosynthesis, serine => cysteine (M00021)
